Acetoin degradation in Paenibacillus ginsengarvi

Class: Ketone degradation. Proteins placed by automatic annotation (unreviewed entries).

Other members. Genes: D7M11_01570 (A0A3B0CUN4)
